Target: IGSF9
Organism: Homo sapiens
Evidence: text mining, prediction, high-throughput screens or automatic expansion of pathway diagrams; not curated as such by hand
Identifier: Q9P2J2
Protein name: Protein turtle homolog A

Text-mined or predicted regulation:
Transcription factors without a cited paper, each regulates transcription of IGSF9: CTCF [ENCODE-proximal, PAZAR, DoRothEA confidence D]; ETS1, FOS [PAZAR, DoRothEA confidence D]; TFAP2C [ARACNe-GTEx, PAZAR, DoRothEA confidence D]